CDK10
Organism: Homo sapiens

Predicted complexes listed under this subunit:
1. CDK10, CCNQ, TTC14 [hu.MAP3]